Reactions with no subsystem in Gloeomargarita lithophora Alchichica D10
Subsystem of EMBL GEMs Gloeomargarita lithophora Alchichica D10, a genome-scale metabolic model of Gloeomargarita lithophora Alchichica D10. It holds 11 reactions and 9 genes.

1. L-alanine dehydrogenase, EC 1.4.1.1
   H+ + Nicotinamide adenine dinucleotide - reduced + Ammonium + Pyruvate => L-Alanine + H2O + Nicotinamide adenine dinucleotide  (cytosol)
   Genes: WP_071453944.1

2. Biomass reaction
   0.000215957 10-Formyltetrahydrofolate + 0.497466 L-Alanine + 0.000215957 S-Adenosyl-L-methionine + 0.286451 L-Arginine + 0.233442 L-Asparagine + 0.233442 L-Aspartate + 52.4155 ATP + 0.00504062 Calcium + 0.00504062 Chloride + 0.000557809 Coenzyme A + 9.68419e-05 Co2+ + 0.129292 CTP + 0.000686609 Cu2+ + 0.0886878 L-Cysteine + 0.0253397 DATP + 0.0261638 DCTP + 0.0261638 DGTP + 0.0253397 DTTP + 0.000215957 Flavin adenine dinucleotide oxidized + 0.00650293 Fe2+ + 0.00756142 Fe3+ + 0.254849 L-Glutamine + 0.254849 L-Glutamate + 0.59329 Glycine + 0.208303 GTP + 47.0666 H2O + 0.0917461 L-Histidine + 0.281354 L-Isoleucine + 0.189029 Potassium + 0.436303 L-Leucine + 0.332324 L-Lysine + 0.148832 L-Methionine + 0.00840103 Magnesium + 0.000215957 5,10-Methylenetetrahydrofolate + 0.000669178 Mn2+ + 9.68419e-05 Menaquinol 8 + 0.00177318 Nicotinamide adenine dinucleotide + 0.000432883 Nicotinamide adenine dinucleotide phosphate + 0.179414 L-Phenylalanine + 0.214074 L-Proline + 0.000215957 Pyridoxal 5'-phosphate + 0.000215957 Riboflavin + 0.208977 L-Serine + 0.004201 Sulfate + 0.000215957 5,6,7,8-Tetrahydrofolate + 0.000215957 Thiamine diphosphate + 0.245675 L-Threonine + 0.0550478 L-Tryptophan + 0.133541 L-Tyrosine + 0.0968419 Undecaprenyl-diphospho-N-acetylmuramoyl-(N-acetylglucosamine)-L-ala-D-glu-meso-2,6-diaminopimeloyl-D-ala-D-ala + 0.139553 UTP + 0.409798 L-Valine + 0.000330231 Zinc => 52.2462 ADP + 52.2462 H+ + 52.242 Phosphate + 0.749462 Diphosphate  (cytosol)

3. Oxygen Independent coproporphyrinogen-III oxidase
   2 S-Adenosyl-L-methionine + Coproporphyrinogen III + 2 Nicotinamide adenine dinucleotide phosphate - reduced + 2 Ferredoxin (oxidized form 4:2) => 2 CO2 + 2 5'-Deoxyadenosine + 2 H+ + 2 L-Methionine + 2 Nicotinamide adenine dinucleotide phosphate + Protoporphyrinogen IX + 2 Ferredoxin (reduced form 4:2)  (cytosol)
   Genes: WP_071455117.1

4. Cysteine transaminase irreversible, EC 2.6.1.3
   L-Glutamate + Mercaptopyruvate => 2-Oxoglutarate + L-Cysteine  (cytosol)

5. Cysteine lyase (nadph)
   L-Cysteine + H+ + Nicotinamide adenine dinucleotide phosphate - reduced => L-Alanine + Hydrogen sulfide + Nicotinamide adenine dinucleotide phosphate  (cytosol)
   Genes: WP_071453284.1

6. Ferredoxin thioredoxin reductase, EC 1.8.7.2
   2 H+ + Oxidized thioredoxin + 2 Reduced ferredoxin => Reduced thioredoxin + 2 Oxidized ferredoxin  (cytosol)
   Genes: WP_071454143.1

7. Glutaredoxin reductase, EC 1.8.4.2
   Glutaredoxin (oxidized) + 2 Reduced glutathione => Glutaredoxin (reduced) + Oxidized glutathione  (cytosol)
   Genes: WP_071454587.1 or WP_071454832.1 or WP_071455475.1

8. 2-hydroxyhepta-2,4-diene-1,7-dioate isomerase
   2-Hydroxyhepta-2-4-dienedioate <=> 2-Oxohept-3-ene-1,7-dioate  (cytosol)

9. Acetohydroxy acid isomeroreductase, EC 1.1.1.86
   (S)-2-Acetolactate + H+ + Nicotinamide adenine dinucleotide phosphate - reduced => (R)-2,3-Dihydroxy-3-methylbutanoate + Nicotinamide adenine dinucleotide phosphate  (cytosol)
   Genes: WP_071453438.1

10. Nicotinate phosphoribosyltransferase
   Nicotinate D-ribonucleotide + Diphosphate <=> H+ + Nicotinate + 5-Phospho-alpha-D-ribose 1-diphosphate  (cytosol)

11. PPGKr, EC 3.1.3.9
   D-Glucose 6-phosphate + H2O => D-Glucose + Phosphate  (cytosol)
   Genes: WP_071454301.1